One subsystem of AGORA2 Lactococcus lactis subsp lactis Il1403, a genome-scale metabolic model of Lactococcus lactis subsp lactis Il1403, version 2.01: 11 reactions and 7 genes.
Reactions are grouped by the subsystem they have in other AGORA2 strains.

reaction | equation | compartment | EC | gene rule | PMID
5aizc decarboxylase | 5-amino-1-(5-phospho-D-ribosyl)imidazole-4-carboxylate + proton -> 5-amino-1-(5-phospho-D-ribosyl)imidazole + Carbon dioxide | cytoplasm | 4.1.1.21 | (g.613.peg.305 and g.613.peg.349) or g.613.peg.349 or g.613.peg.305 | -
Adenosine Deaminase | Adenosine + Water + proton -> Inosine + Ammonium | cytoplasm | 3.5.4.4 | g.613.peg.1628 | -
Purine-Nucleoside Phosphorylase (Inosine) | Inosine + hydrogenphosphate <-> Hypoxanthine + alpha-D-Ribose 1-phosphate | cytoplasm | 2.4.2.1, 2.4.2.15 | g.613.peg.2087 | -
Purine-Nucleoside Phosphorylase (Deoxyinosine) | Deoxyinosine + hydrogenphosphate <-> 2-Deoxy-D-ribose 1-phosphate + Hypoxanthine | cytoplasm | 2.4.2.1, 2.4.2.4 | g.613.peg.2087 | -
Purine-Nucleoside Phosphorylase (Deoxyadenosine) | 2-deoxyadenosine + hydrogenphosphate <-> 2-Deoxy-D-ribose 1-phosphate + Adenine | cytoplasm | 2.4.2.1 | g.613.peg.2087 | -
Purine-Nucleoside Phosphorylase (Deoxyguanosine) | Deoxyguanosine + hydrogenphosphate <-> 2-Deoxy-D-ribose 1-phosphate + Guanine | cytoplasm | 2.4.2.1, 2.4.2.4 | g.613.peg.2087 | -
Guanine Deaminase | Guanine + Water + proton -> Ammonium + Xanthine | cytoplasm | 3.5.4.3 | g.613.peg.1628 | -
xanthine phosphoribosyltransferase | 5-Phospho-alpha-D-ribose 1-diphosphate + Xanthine -> Diphosphate + Xanthosine 5-phosphate | cytoplasm | 2.4.2.22, 2.4.2.8 | 272623.7.1225.peg | -
Purine-Nucleoside Phosphorylase (Guanosine) | Guanosine + hydrogenphosphate <-> Guanine + alpha-D-Ribose 1-phosphate | cytoplasm | 2.4.2.1, 2.4.2.15 | g.613.peg.2087 | -
adenosine hydrolase | Adenosine + Water -> Adenine + D-ribose | cytoplasm | 3.2.2.8 | g.613.peg.1182 | -
Ureidoglycine aminohydrolase | Water + Ureidoglycine <-> Ammonium + (-)-Ureidoglycolate | cytoplasm | 3.5.3.26 | g.613.peg.86 | -

Genes: g.613.peg.305, g.613.peg.349, g.613.peg.1628, g.613.peg.1182, g.613.peg.2087, g.613.peg.86, 272623.7.1225.peg

Subsystem: Purine catabolism